One subsystem of Chlorella Ohadii GEM (fayazsoleymani/c_ohadii_GEM), a genome-scale metabolic model of Chlorella ohadii: 4 reactions and 8 genes.

1. acyl-[acp]:1-acyl-sn-glycerol-3-phosphate 2-O-acyltransferase;lysophosphatidate acyltransferase;1-acyl-sn-gylcerol-3-phosphate acyl transferase;1-acylglycerol-3-phosphate acyltransferase, EC 2.3.1.51
   ACYL-ACP + ACYL-SN-GLYCEROL-3P -> L-PHOSPHATIDATE + Acyl-carrier protein  (endoplasmicReticulum)
   Genes: KAI7838407.1

2. phosphatidate cytidylyltransferase;CTP:phosphatidate cytidyltransferase;CDP-diacylglycerol synthase, EC 2.7.7.41
   CTP + L-PHOSPHATIDATE + H+ -> CDPDIACYLGLYCEROL + diphosphate  (endoplasmicReticulum)
   Genes: KAI7843445.1 or KAI7835882.1 or KAI7838586.1

3. glycerol-3-phosphate dehydrogenase_mitochondrion, EC 1.1.1.94
   H+ + NADH-P-OR-NOP + glycerone phosphate -> NAD-P-OR-NOP + sn-glycerol 3-phosphate  (mitochondrion)
   Genes: KAI7838019.1 or KAI7837256.1

4. acyl-acp:sn-glycerol-3-phosphate 1-O-acyltransferase;glycerol 3-phosphate acyltransferase_chloroplast, EC 2.3.1.15
   ACYL-ACP + sn-glycerol 3-phosphate -> Acyl-carrier protein + ACYL-SN-GLYCEROL-3P  (chloroplast)
   Genes: KAI7843474.1 or KAI7841453.1

Subsystem: CDP-diacylglycerol biosynthesis II